Organism: Beta vulgaris subsp. vulgaris
Source: SugarbeetCyc enzyme list, placed on PMN pathways by enzyme name (computationally predicted pathway/genome database)

Steps:
1. L-selenocysteine + S-adenosyl-L-methionine => Se-methyl-L-selenocysteine + S-adenosyl-L-homocysteine + H+ (EC 2.1.1.280)
   enzyme: selenocysteine methyltransferase, encoded by BV4_085360_UXGN, BV_016950_FYTK, BV2_047350_RESW, BV5_119700_WRRT, BV6_141890_OEPQ
2. Se-methyl-L-selenocysteine + H2O => methaneselenol + pyruvate + ammonium (EC 4.4.1.11)
   no enzyme is linked to this step in the database

Genes (5): BV4_085360_UXGN, BV_016950_FYTK, BV2_047350_RESW, BV5_119700_WRRT, BV6_141890_OEPQ

The pathway described above is: seleno-amino acid detoxification and volatilization III

Identifier: PWY-6933
Synonyms: Se volatilization III; Se-amino acid detoxification and volatilization III; selenium volatilization III; seleno-compound volatilization III; dimethyldiselenide biosynthesis; DMeDSe biosynthesis; DMDSe biosynthesis
Pathway class: Seleno-Amino Acid Detoxification
Linked pathways: L-selenocysteine -> seleno-amino acid biosynthesis (plants)
Evidence in the reference record: computational

Summary (from the reference record of this pathway):
General Background Selenium is an essential micronutrient for animals and humans but has not yet been proven to be an essential micronutrient for land plants [PMID 11683552, 16307305]. There is evidence, however, of Chlamydomonas proteins that contains a selenocysteine residue suggesting that algal species might also require Se0 [PMID 17105189, 12110581]. The health requirement of Se0 for humans and animals can be met by crops and forage plants that contain selenocompounds. Helianthus annuus among the oilseed crops was shown to be a good source for this micronutrient [PMID 15012198]. In addition, there is evidence that certain seleno-compounds, including selenomethylselenocysteine, have anti-carcinogenic properties [PMID 21213327, 14748935]. Despite its importance as a micronutrient, higher concentrations of Se0 are toxic to humans, other animals, and plants largely because transporters and enzymes involved in sulfur and sulfo-compound metabolism can often erroneously substitute Se0 for sulfur and can misincorporate seleno-amino acids into proteins [PMID 21913064, 12753978, 16661781]. In general, plants take up both selenate and selenite from soil. A series of reduction steps converts selenate to selenide / hydrogen selenide and this is assimilated into the seleno-amino acids selenocysteine and selenomethionine [PMID 19309459]. In Se accumulator plants, these seleno-amino acids may be modified to create organic seleno-compounds for storage. Seasonal weeds like Silene gallica and Avena sterilis ludoviciana along with perennial weeds like Cirsium arvense employ this strategy and accumulate high amounts of Se0 [PMID 19800657]. Se accumulation can help to protect plants against attacks by prairie dogs, insects, and fungi (see refs in [PMID 21628258]). Other plants, like Arabidopsis thaliana col generate seleno-compounds as well, but rather than storing them, they transform them into less toxic volatile compounds such as dimethyl diselenide (DMDSe) that can then be released from the plants [PMID 10759525]. This process is also called phytovolatilization [PMID 19656903]. While these strategies directly benefit the plants that employ them, they can also be put to use for the phytoremediation of seleniferous soils that contain dangerously high amounts of Se0. Numerous insights into endogenous seleno-compound metabolism in plants have been gained through efforts to engineer plants that show improved selenium phytoremediation abilities [PMID 15005814, 19800657, 19893365, 17445958, 10759525]. About this pathway To reduce the risk of misincorporating selenocysteine into proteins, this compound can be methylated to form the non-coding seleno-amino acid selenomethylselenocysteine. Some Se hyperaccumulating plants may contain very high levels of this compound. In addition Se-non-accumulators and accumulators may also further metabolize selenomethylselenocysteine to produce the volatile dimethyl diselenide. For example, this compound, and not dimethyl selenide appears to be the only seleno-volatile compound produced by the hyperaccumulator Astragalus bisulcatus whereas both are made by Brassica juncea [PMID 14671009]. The exact steps involved in this pathway have not been elucidated. It is possible that a series of reactions involving first a selenium methylselenocysteine selenoxide intermediate and then a methaneseleniol intermediate are required, similar to the enzymatic steps observed for dimethyldisulfide biosynthesis [PMID 16307305]. It is also possible that some of the selenocysteine can be shunted toward dimethyl selenide production if enzymes such as the bacterial thiopurine methyltransferase are found to occur in plants [PMID 12003960, 16307305]. Selenocysteine may also be used to form L-γ-glutamyl-Se-methylselenocysteine as this compound has been seen to accumulate in Arabidopsis over-expressing a selenocysteine methyltransferase enzyme and natively, in the hyperaccumulator Astragalus bisulcatus [PMID 5370015, 16307305].
